Organism: Ligilactobacillus ruminis ATCC 27782. Proteins placed by automatic annotation (unreviewed entries).

Sub-pathway: 5-phospho-alpha-D-ribose 1-diphosphate from D-ribose 5-phosphate (route I)
Step 1 of 1: ribose-phosphate diphosphokinase (EC 2.7.6.1). Genes: ribP (LRC_04590, G2SLS4), prs (LRC_16610, G2SRV6)
  D-ribose 5-phosphate + ATP = 5-phospho-alpha-D-ribose 1-diphosphate + AMP + H(+) [RHEA:15609]

Pathway: 5-phospho-alpha-D-ribose 1-diphosphate biosynthesis (metabolic intermediate biosynthesis) in Ligilactobacillus ruminis ATCC 27782.
